Type IVB secretion/DNA transfer system in Pleionea HL-JVS1

Genome GCF_031198435.1 (Gammaproteobacteria); 1 of 7 orthologous groups present.

- DotG, Type IVB secretion/DNA transfer system protein DotG/IcmE, contains pentapeptide repeats (COG1357): Q9312_RS01155 (WP_309202686.1, 574 aa), Q9312_RS03325 (WP_309203127.1, 111 aa)
Not found in this genome: DotC (COG6034), DotD (COG6035), DotE (COG6036), DotF (COG6037), DotH (COG6038), DotN (COG6039)
